Erythritol degradation in Aquisalinus flavus

Class: Carbohydrate metabolism. Proteins placed by automatic annotation (unreviewed entries).

Member: L-erythrulose-1-phosphate isomerase (EC 5.3.1.33). Genes: GCM10011342_20700 (A0A8J2V5G9)
  L-erythrulose 1-phosphate = D-erythrulose 4-phosphate [RHEA:49588]
